Organism: Brassica rapa
Source: MapMan bin assignment (PLAZA 5.0)

Decarboxylase (2):
BraA01t01679Z, BraA10t43545Z

MapMan bin: Lipid metabolism > glycerolipid biosynthesis > phosphatidylethanolamine > extramitochondrial phosphatidylserine decarboxylation pathway
Identifier: 5.2.4.2
Parent bin: Lipid metabolism > glycerolipid biosynthesis > phosphatidylethanolamine
Child terms with annotated genes: Lipid metabolism > glycerolipid biosynthesis > phosphatidylethanolamine > extramitochondrial phosphatidylserine decarboxylation pathway > phosphatidylserine decarboxylase (2)
